Organism: Caballeronia choica. Proteins placed by automatic annotation (unreviewed entries).

Member: dTDP-4-dehydrorhamnose 3,5-epimerase (EC 5.1.3.13). Genes: AWB68_00694 (A0A158FJW2)
  dTDP-4-dehydro-6-deoxy-alpha-D-glucose = dTDP-4-dehydro-beta-L-rhamnose [RHEA:16969]
Member: dTDP-4-dehydrorhamnose reductase (EC 1.1.1.133). Genes: AWB68_00693 (A0A158FJ25), AWB68_06143 (A0A158KL39)
  dTDP-beta-L-rhamnose + NADP(+) = dTDP-4-dehydro-beta-L-rhamnose + NADPH + H(+) [RHEA:21796]

Pathway: dTDP-L-rhamnose biosynthesis (carbohydrate biosynthesis) in Caballeronia choica.
